A KEGG organism pathway
Organism: Colobus angolensis palliatus (Angola colobus) (Eukaryotes > Animals > Mammals > Primates)
The steps and any description are KEGG's general ones. This genome's genes are matched to them by orthology.

Interactions and regulation (reference wiring, genes placed by orthology):
* The complex of EEA1 + RAB5A/RAB5B/RAB5C binds PIK3C3.
* The complex of DYNC1H1 group (DYNC1H1, DYNC2H1, DYNC1I2, DYNC1I1, DYNC1LI2, DYNC1LI1) + RAB7A/RAB7B + RILP binds the complex of TUBA4A group (TUBA4A, TUBA1C, TUBA8, TUBAL3, 105507633 [TUBA], 105507635 [TUBA], 105527496 [TUBA]) + TUBB1 group (TUBB1, TUBB6, TUBB4A, TUBB, 105501863 [TUBB], 105507167 [TUBB], 105508947 [TUBB], 105516962 [TUBB], 105519024 [TUBB], 105522676 [TUBB], 105526783 [TUBB]).
* TUBA4A group binds TUBB1 group.

Genes:
* PIK3C3 (105519272): phosphatidylinositol 3-kinase catalytic subunit type 3 isoform X1 [K00914; EC 2.7.1.137]
* PIKFYVE (105517340): 1-phosphatidylinositol 3-phosphate 5-kinase isoform X1 [K00921; EC 2.7.1.150]
* PIK3CD (105507333): phosphatidylinositol 4,5-bisphosphate 3-kinase catalytic subunit delta isoform [K00922; EC 2.7.1.153]
* PIK3CB (105523405): phosphatidylinositol 4,5-bisphosphate 3-kinase catalytic subunit beta isoform [K00922; EC 2.7.1.153]
* PIK3CA (105523708): phosphatidylinositol 4,5-bisphosphate 3-kinase catalytic subunit alpha isoform [K00922; EC 2.7.1.153]
* ALPL (105505986): alkaline phosphatase, tissue-nonspecific isozyme isoform X1 [K01077; EC 3.1.3.1]
* ALPP (105518842): alkaline phosphatase, placental type [K01077; EC 3.1.3.1]
* ALPI (105518846): intestinal-type alkaline phosphatase [K01077; EC 3.1.3.1]
* CTSG (105503705): cathepsin G [K01319; EC 3.4.21.20]
* ELANE (105527607): neutrophil elastase [K01327; EC 3.4.21.37]
* CTSB (105512391): cathepsin B [K01363; EC 3.4.22.1]
* CTSL (105514486): cathepsin L1 isoform X1 [K01365; EC 3.4.22.15]
* CTSS (105508849): cathepsin S isoform X1 [K01368; EC 3.4.22.27]
* CTSK (105508848): cathepsin K [K01371; EC 3.4.22.38]
* CTSD (105503291): cathepsin D [K01379; EC 3.4.23.5]
* MMP8 (105500942): neutrophil collagenase [K01402; EC 3.4.24.34]
* MMP9 (105502407): matrix metalloproteinase-9 [K01403; EC 3.4.24.35]
* DNM1 (105504166): dynamin-1 [K01528; EC 3.6.5.5]
* DNM3 (105526347): dynamin-3 isoform X1 [K01528; EC 3.6.5.5]
* ATP6V1H (105508692): V-type proton ATPase subunit H isoform X1 [K02144]
* ATP6V1A (105510755): V-type proton ATPase catalytic subunit A [K02145; EC 7.1.2.2]
* ATP6V0D1 (105504569): V-type proton ATPase subunit d 1 isoform X1 [K02146]
* ATP6V0D2 (105508257): V-type proton ATPase subunit d 2 [K02146]
* ATP6V1B2 (105510161): V-type H+-transporting ATPase subunit B [K02147]
* ATP6V1B1 (105514073): V-type H+-transporting ATPase subunit B [K02147]
* ATP6V1C1 (105504039): V-type H+-transporting ATPase subunit C [K02148]
* ATP6V1C2 (105525375): V-type H+-transporting ATPase subunit C [K02148]
* ATP6V1D (105517245): V-type H+-transporting ATPase subunit D [K02149]
* ATP6V1E2 (105507518): V-type H+-transporting ATPase subunit E [K02150]
* 105514079: V-type H+-transporting ATPase subunit E [K02150]
* ATP6V1E1 (105514352): V-type H+-transporting ATPase subunit E [K02150]
* 105520534: V-type H+-transporting ATPase subunit E [K02150]
* ATP6V1F (105510007): V-type H+-transporting ATPase subunit F [K02151]
* ATP6V1G3 (105504301): V-type H+-transporting ATPase subunit G [K02152]
* ATP6V1G2 (105513724): V-type H+-transporting ATPase subunit G [K02152]
* ATP6V1G1 (105517539): V-type H+-transporting ATPase subunit G [K02152]
* 105522491: V-type H+-transporting ATPase subunit G [K02152]
* ATP6V0E2 (105511301): V-type H+-transporting ATPase subunit e [K02153]
* ATP6V0E1 (105515853): V-type H+-transporting ATPase subunit e [K02153]
* ATP6V0A1 (105503007): V-type proton ATPase 116 kDa subunit a isoform 1 [K02154]
* ATP6V0A4 (105511394): V-type proton ATPase 116 kDa subunit a isoform 4 [K02154]
* TCIRG1 (105512072): V-type proton ATPase 116 kDa subunit a isoform 3 [K02154]
* 105516295: V-type proton ATPase 116 kDa subunit a isoform 2 [K02154]
* 105523662: LOW QUALITY PROTEIN: V-type proton ATPase 16 kDa proteolipid subunit-like [K02155]
* 105524938: V-type proton ATPase 16 kDa proteolipid subunit-like [K02155]
* ATP6V0C (105526405): V-type proton ATPase 16 kDa proteolipid subunit [K02155]
* PIK3R2 (105500411): phosphatidylinositol 3-kinase regulatory subunit beta [K02649]
* PIK3R3 (105515019): phosphatidylinositol 3-kinase regulatory subunit gamma isoform X1 [K02649]
* PIK3R1 (105524169): phosphatidylinositol 3-kinase regulatory subunit alpha isoform X1 [K02649]
* ATP6V0B (105514441): V-type proton ATPase 21 kDa proteolipid subunit isoform X1 [K03661]
* ATP6AP1 (105521644): V-type proton ATPase subunit S1 [K03662]
* C3 (105512957): complement C3 [K03990]
* 105502483: mannose-binding protein A-like isoform X1 [K03991]
* MBL2 (105509531): mannose-binding protein C [K03991]
* CR1 (105508881): complement receptor type 1 [K04011]
* CD14 (105510062): monocyte differentiation antigen CD14 isoform X1 [K04391]
* RAC1 (105506322): ras-related C3 botulinum toxin substrate 1 [K04392]
* 105514391: ras-related C3 botulinum toxin substrate 1-like [K04392]
* DCTN1 (105514592): dynactin subunit 1 isoform X1 [K04648]
* COMP (105500355): cartilage oligomeric matrix protein isoform X1 [K04659]
* THBS3 (105502035): thrombospondin-3 isoform X1 [K04659]
* THBS4 (105506252): thrombospondin-4 [K04659]
* CFTR (105508520): cystic fibrosis transmembrane conductance regulator [K05031; EC 5.6.1.6]
* TLR1 (105516787): toll-like receptor 1 [K05398]
* TAP1 (105513792): antigen peptide transporter 1 isoform X1 [K05653; EC 7.4.2.14]
* TAP2 (105513794): antigen peptide transporter 2 isoform X1 [K05654; EC 7.4.2.14]
* ACTB (105523205): actin beta/gamma 1 [K05692]
* ACTG1 (105524675): actin beta/gamma 1 [K05692]
* 105527739: actin beta/gamma 1 [K05692]
* ITGB1 (105521847): integrin beta-1 [K05719]
* SYK (105516007): tyrosine-protein kinase SYK isoform X1 [K05855; EC 2.7.10.2]
* CD36 (105501679): platelet glycoprotein 4 isoform X1 [K06259]
* ITGAM (105505711): integrin alpha-M isoform X1 [K06461]
* 105519602: low affinity immunoglobulin gamma Fc region receptor III isoform X1 [K06463]
* ITGB2 (105520434): integrin beta-2 isoform X1 [K06464]
* FCGR2A (105519604): low affinity immunoglobulin gamma Fc region receptor II-a isoform X1 [K06472]
* ITGA2 (105509855): integrin alpha-2 isoform X1 [K06481]
* ITGA5 (105503537): integrin alpha-5 [K06484]
* ITGAV (105507806): integrin alpha-V isoform X1 [K06487]
* ITGB3 (105526547): integrin beta-3 [K06493]
* 105500574: CD63 antigen isoform X1 [K06497]
* 105500577: CD63 antigen isoform X1 [K06497]
* FCGR1A (105526277): high affinity immunoglobulin gamma Fc receptor I isoform X1 [K06498]
* FCAR (105504877): immunoglobulin alpha Fc receptor isoform X1 [K06513]
* LAMP1 (105505968): lysosome-associated membrane glycoprotein 1 [K06528]
* LAMP2 (105523214): lysosome-associated membrane glycoprotein 2 isoform X1 [K06528]
* MSR1 (105506666): macrophage scavenger receptor types I and II isoform X1 [K06558]
* PLA2R1 (105515326): secretory phospholipase A2 receptor isoform X1 [K06560]
* MRC2 (105515951): C-type mannose receptor 2 [K06560]
* MRC1 (105527559): macrophage mannose receptor 1 [K06560]
* 105512914: CD209 antigen isoform X1 [K06563]
* CD209 (105512917): CD209 antigen [K06563]
* ITGB5 (105517981): integrin beta-5 [K06588]
* 105513804: HLA class I histocompatibility antigen, B-14 alpha chain-like [K06751]
* 105513823: mamu class I histocompatibility antigen, alpha chain F-like isoform X1 [K06751]
* 105513934: class I histocompatibility antigen, Gogo-B*0101 alpha chain-like isoform X1 [K06751]
* 105513935: HLA class I histocompatibility antigen, B-14 alpha chain-like [K06751]
* 105513936: LOW QUALITY PROTEIN: HLA class I histocompatibility antigen, B-15 alpha chain-like [K06751]
* 105513982: LOW QUALITY PROTEIN: patr class I histocompatibility antigen, alpha chain E-like [K06751]
* 105513984: LOW QUALITY PROTEIN: patr class I histocompatibility antigen, alpha chain E [K06751]
* 105513986: HLA class I histocompatibility antigen, B-67 alpha chain-like [K06751]
* 105513995: LOW QUALITY PROTEIN: histocompatibility antigen-related [K06751]
* 105501359: HLA class II histocompatibility antigen, DQ beta 1 chain isoform X1 [K06752]
* 105501360: HLA class II histocompatibility antigen, DQ alpha 2 chain isoform X1 [K06752]
* 105501361: HLA class II histocompatibility antigen, DRB1-4 beta chain-like [K06752]
* 105502761: HLA class II histocompatibility antigen, DRB1-4 beta chain isoform X1 [K06752]
* 105513785: mamu class II histocompatibility antigen, DR alpha chain isoform X1 [K06752]
* 105513786: HLA class II histocompatibility antigen, DRB1-10 beta chain isoform X1 [K06752]
* 105513788: HLA class II histocompatibility antigen, DRB1-9 beta chain isoform X1 [K06752]
* 105513789: HLA class II histocompatibility antigen, DQ alpha 2 chain isoform X1 [K06752]
* 105513790: HLA class II histocompatibility antigen, DQ beta 1 chain-like isoform X1 [K06752]
* 105513791: HLA class II histocompatibility antigen, DO beta chain [K06752]
* 105513797: HLA class II histocompatibility antigen, DM alpha chain isoform X1 [K06752]
* 105513798: HLA class II histocompatibility antigen, DM beta chain isoform X1 [K06752]
* 105513800: HLA class II histocompatibility antigen, DO alpha chain isoform X1 [K06752]
* 105513801: HLA class II histocompatibility antigen, DP beta 1 chain isoform X1 [K06752]
* 105513802: HLA class II histocompatibility antigen, DP alpha 1 chain [K06752]
* 105514240: HLA class II histocompatibility antigen, DP beta 1 chain-like [K06752]
* 105514272: HLA class II histocompatibility antigen, DP beta 1 chain-like [K06752]
* 105514273: HLA class II histocompatibility antigen, DP beta 1 chain-like [K06752]
* 105509184: putative V-set and immunoglobulin domain-containing-like protein IGHV4OR15-8 [K06856]
* 105525086: putative V-set and immunoglobulin domain-containing-like protein IGHV4OR15-8 isoform X1 [K06856]
* 105525098: putative V-set and immunoglobulin domain-containing-like protein IGHV4OR15-8 [K06856]
* 105525110: uncharacterized protein LOC105525110 [K06856]
* 105525116: uncharacterized protein LOC105525116 [K06856]
* SEC61G (105500261): protein transport protein Sec61 subunit gamma [K07342]
* TUBA4A (105504700): tubulin alpha-4A chain isoform X1 [K07374]
* TUBA1C (105507630): tubulin alpha-1C chain isoform X1 [K07374]
* 105507633: tubulin alpha-1B chain isoform X1 [K07374]
* 105507635: tubulin alpha-1A chain isoform X1 [K07374]
* TUBA8 (105514344): tubulin alpha-8 chain [K07374]
* TUBAL3 (105522542): tubulin alpha chain-like 3 isoform X1 [K07374]
* 105527496: tubulin alpha-3 chain-like [K07374]
* 105501863: tubulin beta-3 chain isoform X1 [K07375]
* TUBB1 (105506397): tubulin beta-1 chain isoform X1 [K07375]
* 105507167: tubulin beta-2A chain [K07375]
* TUBB6 (105507915): tubulin beta-6 chain isoform X1 [K07375]
* 105508947: tubulin beta-8 chain isoform X1 [K07375]
* TUBB4A (105512889): tubulin beta-4A chain isoform X1 [K07375]
* TUBB (105513957): tubulin beta chain isoform X1 [K07375]
* 105516962: tubulin beta-8 chain-like [K07375]
* 105519024: LOW QUALITY PROTEIN: tubulin beta-8 chain-like [K07375]
* 105522676: tubulin beta chain isoform X1 [K07375]
* 105526783: tubulin beta-1 chain-like [K07375]
* RAC2 (105527808): ras-related C3 botulinum toxin substrate 2 [K07860]
* RAB27A (105510644): ras-related protein Rab-27A [K07885]
* RAB27B (105516762): ras-related protein Rab-27B [K07886]
* RAB5A (105505780): ras-related protein Rab-5A isoform X1 [K07887]
* RAB5B (105500563): ras-related protein Rab-5B [K07888]
* RAB5C (105503017): ras-related protein Rab-5C isoform X1 [K07889]
* RAB7A (105517941): ras-related protein Rab-7a isoform X1 [K07897; EC 3.6.5.2]
* RAB7B (105523009): ras-related protein Rab-7b isoform X1 [K07898]
* 105501882: cytochrome b-245 light chain isoform X1 [K08009]
* NCF2 (105506172): neutrophil cytosol factor 2 [K08010]
* NCF1 (105525055): neutrophil cytosol factor 1 [K08011]
* NCF4 (105527817): neutrophil cytosol factor 4 [K08012]
* CANX (105521678): calnexin isoform X1 [K08054]
* 105500736: LOW QUALITY PROTEIN: calreticulin-like [K08057]
* CALR (105520787): calreticulin [K08057]
* PIK3R4 (105505746): phosphoinositide 3-kinase regulatory subunit 4 [K08333; EC 2.7.11.1]
* BECN1 (105503140): beclin-1 [K08334]
* 105513393: LOW QUALITY PROTEIN: beclin-1-like [K08334]
* BECN2 (105521488): beclin-2 [K08334]
* ATG12 (105527371): LOW QUALITY PROTEIN: ubiquitin-like protein ATG12 [K08336]
* ATG7 (105519202): ubiquitin-like modifier-activating enzyme ATG7 [K08337]
* ATG5 (105519492): autophagy protein 5 isoform X1 [K08339]
* GABARAPL2 (105514564): gamma-aminobutyric acid receptor-associated protein-like 2 isoform X1 [K08341]
* GABARAPL1 (105519397): gamma-aminobutyric acid receptor-associated protein-like 1 [K08341]
* GABARAP (105523591): gamma-aminobutyric acid receptor-associated protein isoform X1 [K08341]
* ATG4B (105502871): LOW QUALITY PROTEIN: cysteine protease ATG4B [K08342; EC 3.4.22.-]
* ATG4C (105510980): cysteine protease ATG4C [K08342; EC 3.4.22.-]
* ATG4D (105520864): cysteine protease ATG4D [K08342; EC 3.4.22.-]
* ATG4A (105523761): cysteine protease ATG4A isoform X1 [K08342; EC 3.4.22.-]
* ATG3 (105505086): ubiquitin-like-conjugating enzyme ATG3 [K08343]
* STX7 (105526220): syntaxin-7 isoform X1 [K08488]
* STX18 (105507067): syntaxin-18 [K08492]
* SNAP23 (105511070): synaptosomal-associated protein 23 isoform X1 [K08508]
* VAMP7 (105501736): vesicle-associated membrane protein 7 isoform X1 [K08515]
* SEC22B (105505251): vesicle-trafficking protein SEC22b [K08517]
* OLR1 (105519351): oxidized low-density lipoprotein receptor 1 isoform X1 [K08763]
* SEC61B (105509958): protein transport protein Sec61 subunit beta isoform X1 [K09481]
* COLEC12 (105523049): collectin-12 [K10062]
* COLEC11 (105525384): collectin-11 [K10066]
* SFTPA2 (105502444): pulmonary surfactant-associated protein A isoform X1 [K10067]
* 105503034: pulmonary surfactant-associated protein A-like [K10067]
* 105503043: pulmonary surfactant-associated protein A-like [K10067]
* SFTPD (105502499): pulmonary surfactant-associated protein D isoform X1 [K10068]
* CLEC7A (105519578): C-type lectin domain family 7 member A isoform X1 [K10074]
* M6PR (105519845): cation-dependent mannose-6-phosphate receptor isoform X1 [K10089]
* FCN3 (105521348): LOW QUALITY PROTEIN: ficolin-3 [K10104]
* FCN1 (105522734): ficolin-1 [K10104]
* FCN2 (105522736): ficolin-2 isoform X1 [K10104]
* 105524473: toll-like receptor 2 [K10159]
* TLR4 (105517525): toll-like receptor 4 isoform X1 [K10160]
* TLR6 (105516786): toll-like receptor 6 [K10169]
* DYNC1H1 (105518446): dynein cytoplasmic 1 heavy chain [K10413]
* DYNC2H1 (105501185): dynein cytoplasmic 2 heavy chain [K10414]
* DYNC1I2 (105514532): dynein cytoplasmic 1 intermediate chain [K10415]
* DYNC1I1 (105521065): dynein cytoplasmic 1 intermediate chain [K10415]
* DYNC1LI2 (105504597): cytoplasmic dynein 1 light intermediate chain 2 isoform X1 [K10416]
* DYNC1LI1 (105525784): cytoplasmic dynein 1 light intermediate chain 1 [K10416]
* DYNC2LI1 (105507420): dynein cytoplasmic 2 light intermediate chain [K10417]
* 105506029: dynein light chain LC8-type [K10418]
* DYNLL1 (105516358): dynein light chain LC8-type [K10418]
* DYNLL2 (105520111): dynein light chain LC8-type [K10418]
* DYNLRB2 (105511931): dynein light chain roadblock-type 2 isoform X1 [K10419]
* DYNLRB1 (105524148): dynein light chain roadblock-type 1 isoform X1 [K10419]
* DYNLT3 (105511798): dynein light chain Tctex-type 1/3 [K10420]
* DYNLT1 (105519425): dynein light chain Tctex-type 1/3 [K10420]
* DCTN2 (105500502): dynactin 2 [K10424]
* DCTN3 (105517812): dynactin 3 [K10425]
* DCTN4 (105504239): dynactin 4 [K10426]
* DCTN5 (105523504): dynactin 5 [K10427]
* DCTN6 (105513633): dynactin 6 [K10428]
* MAP1LC3B (105501894): microtubule-associated proteins 1A/1B light chain 3B [K10435]
* 105504743: microtubule-associated proteins 1A/1B light chain 3B [K10435]
* MAP1LC3C (105521490): microtubule-associated proteins 1A/1B light chain 3C [K10435]
* MAP1LC3A (105524137): microtubule-associated proteins 1A/1B light chain 3A [K10435]
* MPO (105520104): myeloperoxidase [K10789; EC 1.11.2.2]
* SEC61A2 (105506183): protein transport protein Sec61 subunit alpha isoform 2 isoform X1 [K10956]
* SEC61A1 (105517949): protein transport protein Sec61 subunit alpha isoform 1 isoform X1 [K10956]
* ANPEP (105516203): aminopeptidase N [K11140; EC 3.4.11.2]
* HGS (105525458): hepatocyte growth factor-regulated tyrosine kinase substrate [K12182]
* EEA1 (105505796): early endosome antigen 1 [K12478]
* FCGR2B (105519601): low affinity immunoglobulin gamma Fc region receptor II-b [K12560]
* NOS1 (105502297): LOW QUALITY PROTEIN: nitric oxide synthase, brain [K13240; EC 1.14.13.39]
* STX4 (105505697): syntaxin-4 isoform X1 [K13502]
* VAMP2 (105523642): vesicle-associated membrane protein 2 [K13504]
* VAMP3 (105509151): vesicle-associated membrane protein 3 isoform X1 [K13505]
* STX12 (105521338): syntaxin-12 isoform X1 [K13813]
* CORO1A (105505628): coronin-1A [K13882]
* RILP (105521916): rab-interacting lysosomal protein [K13883]
* MARCO (105511492): macrophage receptor MARCO [K13884]
* SCARB1 (105516287): scavenger receptor class B member 1 isoform X1 [K13885]
* LYZ (105502668): lysozyme C isoform X1 [K13915; EC 3.2.1.17]
* ALB (105501280): serum albumin [K16141]
* ACTR1B (105522211): centractin [K16575]
* ACTR1A (105522780): centractin [K16575]
* ACTR10 (105526082): actin-related protein 10 [K16576]
* THBS1 (105504981): thrombospondin-1 [K16857]
* LTF (105509774): lactotransferrin [K17283; EC 3.4.21.-]
* ATG16L1 (105518858): autophagy-related protein 16-1 isoform X1 [K17890]
* RUBCN (105525562): run domain Beclin-1 interacting and cysteine-rich containing protein [K19330]
* 105504707: rab5 GDP/GTP exchange factor isoform X1 [K20131]
* 105508511: LOW QUALITY PROTEIN: rab5 GDP/GTP exchange factor-like [K20131]
* OSBPL2 (105506382): oxysterol-binding protein-related protein 2 isoform X1 [K20174]
* OSBPL1A (105509787): oxysterol-binding protein-related protein 1 isoform X1 [K20174]
* VPS11 (105501113): vacuolar protein sorting-associated protein 11 homolog isoform X1 [K20179]
* VPS16 (105512754): vacuolar protein sorting-associated protein 16 homolog isoform X1 [K20180]
* VPS18 (105522233): vacuolar protein sorting-associated protein 18 homolog [K20181]
* VPS33A (105516390): vacuolar protein sorting-associated protein 33A [K20182]
* VPS39 (105511064): vam6/Vps39-like protein isoform X1 [K20183]
* VPS41 (105513598): vacuolar protein sorting-associated protein 41 homolog [K20184]
* MON1A (105509685): LOW QUALITY PROTEIN: vacuolar fusion protein MON1 homolog A [K20195]
* MON1B (105514555): vacuolar fusion protein MON1 homolog B isoform X1 [K20195]
* ATG16L2 (105519620): autophagy-related protein 16-2 isoform X1 [K20868]
* LCN2 (105504057): lipocalin 2 [K21129]
* UVRAG (105511810): UV radiation resistance-associated gene protein isoform X1 [K21249]
* CYBB (105511774): cytochrome b-245 heavy chain isoform X1 [K21421; EC 1.-.-.-]
* HVCN1 (105507796): voltage-gated hydrogen channel 1 [K22644]
* DNM2 (105520855): dynamin-2 [K23484; EC 3.6.5.5]
* AZU1 (105527606): azurocidin [K24665]
* BPI (105502506): bactericidal permeability-increasing protein [K25374]
* TIMD4 (105515762): T-cell immunoglobulin and mucin domain-containing protein 4 [K26936]
* 105522451: LOW QUALITY PROTEIN: vacuolar fusion protein CCZ1 homolog B-like [K27045]
* GAPVD1 (105504095): GTPase-activating protein and VPS9 domain-containing protein 1 isoform X1 [K27566]

Name of this pathway: Phagosome - Colobus angolensis palliatus (Angola colobus)
KEGG pathway cang04145
Class: Cellular Processes > Transport and catabolism
